Selenocysteinyl-tRNA(Sec) biosynthesis in Hippea maritima DSM 10411

Class: Aminoacyl-tRNA biosynthesis. Proteins placed by automatic annotation (unreviewed entries).

Sub-pathway: L-seryl-tRNA(Sec) from L-serine and tRNA(Sec)
Step 1 of 1: serine--tRNA ligase (EC 6.1.1.11). Genes: serS (Hipma_1120, F2LWH7)
  tRNA(Ser) + L-serine + ATP = L-seryl-tRNA(Ser) + AMP + diphosphate + H(+) [RHEA:12292]
  tRNA(Sec) + L-serine + ATP = L-seryl-tRNA(Sec) + AMP + diphosphate + H(+) [RHEA:42580]
